# IL18RAP
Organism: Bos taurus

Ligands in cell-cell communication lists:
- IL18 (Interleukin-18): listed by ConnectomeDB2025; inferred from the human pair; PMID 25500532